# Vitamin B6 metabolism - Citrobacter portucalensis
KEGG pathway cpot00750
Organism: Citrobacter portucalensis (Prokaryotes > Bacteria > Enterobacteria > Citrobacter)
Projected from a reference pathway through KEGG orthologs, so not all of it need apply to this organism.
Class: Metabolism > Metabolism of cofactors and vitamins

[Pyridoxal phosphate biosynthesis, erythrose-4P => pyridoxal-P (module M00124, complete in this genome)]
1) D-Erythrose 4-phosphate <=> 4-Phospho-D-erythronate. D-Erythrose 4-phosphate + NAD+ + H2O <=> 4-Phospho-D-erythronate + NADH + H+ (R01825, EC 1.2.1.72). Catalysed by D-erythrose 4-phosphate dehydrogenase: FOB25_15590.
2) 4-Phospho-D-erythronate <=> 2-Oxo-3-hydroxy-4-phosphobutanoate. 4-Phospho-D-erythronate + NAD+ <=> 2-Oxo-3-hydroxy-4-phosphobutanoate + NADH + H+ (R04210, EC 1.1.1.290). Catalysed by erythronate-4-phosphate dehydrogenase: pdxB (FOB25_18690).
3) 2-Oxo-3-hydroxy-4-phosphobutanoate <=> O-Phospho-4-hydroxy-L-threonine. O-Phospho-4-hydroxy-L-threonine + 2-Oxoglutarate <=> 2-Oxo-3-hydroxy-4-phosphobutanoate + L-Glutamate (R05085, EC 2.6.1.52). Catalysed by phosphoserine aminotransferase: serC (FOB25_03210).
4) O-Phospho-4-hydroxy-L-threonine => 2-Amino-3-oxo-4-phosphonooxybutyrate. O-Phospho-4-hydroxy-L-threonine + NAD+ <=> 2-Amino-3-oxo-4-phosphonooxybutyrate + NADH + H+ (R05681, EC 1.1.1.262). Catalysed by 4-hydroxythreonine-4-phosphate dehydrogenase: pdxA (FOB25_07380).
5) 2-Amino-3-oxo-4-phosphonooxybutyrate => 3-Amino-2-oxopropyl phosphate. 2-Amino-3-oxo-4-phosphonooxybutyrate <=> 3-Amino-2-oxopropyl phosphate + CO2 (R07406, EC 1.1.1.262). Catalysed by 4-hydroxythreonine-4-phosphate dehydrogenase: pdxA.
6) 3-Amino-2-oxopropyl phosphate => Pyridoxine phosphate. 3-Amino-2-oxopropyl phosphate + 1-Deoxy-D-xylulose 5-phosphate <=> Pyridoxine phosphate + Orthophosphate + 2 H2O (R05838, EC 2.6.99.2). Catalysed by pyridoxine 5-phosphate synthase: pdxJ (FOB25_17640).
7) Pyridoxine phosphate => Pyridoxal phosphate. Pyridoxine phosphate + Oxygen <=> Hydrogen peroxide + Pyridoxal phosphate (R00278, EC 1.4.3.5). Catalysed by pyridoxamine 5'-phosphate oxidase: pdxH (FOB25_00495).

[Further reactions]
- O-Phospho-4-hydroxy-L-threonine => 4-Hydroxy-L-threonine. O-Phospho-4-hydroxy-L-threonine + H2O <=> 4-Hydroxy-L-threonine + Orthophosphate (R05086, EC 4.2.3.1). Catalysed by threonine synthase: thrC (FOB25_07610).
- Pyridoxal => Pyridoxal phosphate. ATP + Pyridoxal <=> ADP + Pyridoxal phosphate (R00174, EC 2.7.1.35). Catalysed by pyridoxine kinase: pdxY (FOB25_00485), pdxY (FOB25_08070), pdxK (FOB25_18340).
- Pyridoxine <=> Pyridoxal. Pyridoxine + Oxygen <=> Pyridoxal + Hydrogen peroxide (R01711, EC 1.4.3.5). Catalysed by pyridoxamine 5'-phosphate oxidase: pdxH.
- Pyridoxine => Pyridoxine phosphate. ATP + Pyridoxine <=> ADP + Pyridoxine phosphate (R01909, EC 2.7.1.35). Catalysed by pyridoxine kinase: pdxY, pdxK.
- Pyridoxamine phosphate => Pyridoxal phosphate. Pyridoxamine phosphate + H2O + Oxygen <=> Pyridoxal phosphate + Ammonia + Hydrogen peroxide (R00277, EC 1.4.3.5). Catalysed by pyridoxamine 5'-phosphate oxidase: pdxH.
- Pyridoxamine <=> Pyridoxal. Pyridoxamine + H2O + Oxygen <=> Pyridoxal + Ammonia + Hydrogen peroxide (R01710, EC 1.4.3.5). Catalysed by pyridoxamine 5'-phosphate oxidase: pdxH.
- Pyridoxamine => Pyridoxamine phosphate. ATP + Pyridoxamine <=> ADP + Pyridoxamine phosphate (R02493, EC 2.7.1.35). Catalysed by pyridoxine kinase: pdxY, pdxK.

[Modules complete in this genome]
- Pyridoxal phosphate biosynthesis, erythrose-4P => pyridoxal-P (M00124)
